Organism: Avena sativa

Inferred computationally, by protein orthology, from the curated rice pathway; names of forms and residue numbers follow that pathway's proteins.

Steps:

Reaction 1: chlorophyll a+diphosphate->chlorophyllide a+phytyl-PP
Inputs: chlorophyll a + PPi
Outputs: chlorophyllide a + phytyl-PP
Compartment: plastid stroma
Where:
  phytyl-PP = (E)-3,7,11,15-tetramethylhexadec-2-en-1-yl diphosphate

Name of the pathway: Chlorophyll cycle
Plant Reactome R-ASA-1119320; GO: chlorophyll cycle (GO:0033354)

Parent pathway: Cofactor biosyntheses